Phosphatidylglycerol biosynthesis in Shouchella lehensis G1

Class: Phospholipid metabolism. Proteins placed by automatic annotation (unreviewed entries).

Sub-pathway: phosphatidylglycerol from CDP-diacylglycerol
Step 1 of 2: CDP-diacylglycerol--glycerol-3-phosphate 1-phosphatidyltransferase (EC 2.7.8.5). Genes: BleG1_2190 (A0A060M2I5)
  a CDP-1,2-diacyl-sn-glycerol + sn-glycerol 3-phosphate = a 1,2-diacyl-sn-glycero-3-phospho-(1'-sn-glycero-3'-phosphate) + CMP + H(+) [RHEA:12593]
